Organism: Nitrospira lenta. Proteins placed by automatic annotation (unreviewed entries).

Sub-pathway: isopentenyl diphosphate from 1-deoxy-D-xylulose 5-phosphate
Step 1 of 6: 1-deoxy-D-xylulose-5-phosphate reductoisomerase (EC 1.1.1.267). Genes: dxr (NITLEN_90072, A0A330LBY8)
  2-C-methyl-D-erythritol 4-phosphate + NADP(+) = 1-deoxy-D-xylulose 5-phosphate + NADPH + H(+) [RHEA:13717]
Step 2 of 6: 2-C-methyl-D-erythritol 4-phosphate cytidylyltransferase (EC 2.7.7.60). Genes: ispD (NITLEN_40078, A0A330L8D7)
  2-C-methyl-D-erythritol 4-phosphate + CTP + H(+) = 4-CDP-2-C-methyl-D-erythritol + diphosphate [RHEA:13429]
Step 3 of 6: 4-(cytidine 5'-diphospho)-2-C-methyl-D-erythritol kinase (EC 2.7.1.148). Genes: ispE (NITLEN_10682, A0A330L9K1)
  4-CDP-2-C-methyl-D-erythritol + ATP = 4-CDP-2-C-methyl-D-erythritol 2-phosphate + ADP + H(+) [RHEA:18437]
Step 4 of 6: 2-C-methyl-D-erythritol 2,4-cyclodiphosphate synthase (EC 4.6.1.12). Genes: ispF (NITLEN_40077, A0A330L9K6)
  4-CDP-2-C-methyl-D-erythritol 2-phosphate = 2-C-methyl-D-erythritol 2,4-cyclic diphosphate + CMP [RHEA:23864]
Step 5 of 6: (E)-4-hydroxy-3-methylbut-2-enyl-diphosphate synthase (flavodoxin) (EC 1.17.7.3). Genes: ispG (NITLEN_10590, A0A330L1K0)
  (2E)-4-hydroxy-3-methylbut-2-enyl diphosphate + oxidized [flavodoxin] + H2O + 2 H(+) = 2-C-methyl-D-erythritol 2,4-cyclic diphosphate + reduced [flavodoxin] [RHEA:43604]
Step 6 of 6: 4-hydroxy-3-methylbut-2-enyl diphosphate reductase (EC 1.17.7.4). Genes: ispH (NITLEN_10601, A0A330L1A3)
  isopentenyl diphosphate + 2 oxidized [2Fe-2S]-[ferredoxin] + H2O = (2E)-4-hydroxy-3-methylbut-2-enyl diphosphate + 2 reduced [2Fe-2S]-[ferredoxin] + 2 H(+) [RHEA:24488]
  dimethylallyl diphosphate + 2 oxidized [2Fe-2S]-[ferredoxin] + H2O = (2E)-4-hydroxy-3-methylbut-2-enyl diphosphate + 2 reduced [2Fe-2S]-[ferredoxin] + 2 H(+) [RHEA:24825]

Pathway: isopentenyl diphosphate biosynthesis via DXP pathway (isoprenoid biosynthesis) in Nitrospira lenta.
